A KEGG organism pathway
Organism: Simplicispira suum (Prokaryotes > Bacteria > Betaproteobacteria > Simplicispira)
The steps and any description are KEGG's general ones. This genome's genes are matched to them by orthology.

Genes:
  C6571_08175: CoA transferase [K01796; EC 5.1.99.4]
  C6571_14845: CoA transferase [K01796; EC 5.1.99.4]
  C6571_01970: AMP-binding acetyl-CoA synthetase [K01897; EC 6.2.1.3]
  C6571_04820: long-chain fatty acid--CoA ligase [K01897; EC 6.2.1.3]
  C6571_07365: long-chain fatty acid--CoA ligase [K01897; EC 6.2.1.3]
  C6571_08875: long-chain fatty acid--CoA ligase [K01897; EC 6.2.1.3]
  C6571_09420: long-chain fatty acid--CoA ligase [K01897; EC 6.2.1.3]
  C6571_09840: long-chain fatty acid--CoA ligase [K01897; EC 6.2.1.3]
  C6571_14810: acyl-CoA synthetase [K01897; EC 6.2.1.3]
  C6571_16580: long-chain fatty acid--CoA ligase [K01897; EC 6.2.1.3]
  C6571_17650: long-chain fatty acid--CoA ligase [K01897; EC 6.2.1.3]
  C6571_12430: decarboxylase [K01578; EC 4.1.1.9]
  C6571_17605: malonyl-CoA decarboxylase [K01578; EC 4.1.1.9]
  C6571_17465: FAD-binding oxidoreductase [K00803; EC 2.5.1.26]
  C6571_15595: NADP-dependent isocitrate dehydrogenase [K00031; EC 1.1.1.42]
  C6571_15610: NADP-dependent isocitrate dehydrogenase [K00031; EC 1.1.1.42]
  C6571_10405: hydroxymethylglutaryl-CoA lyase [K01640; EC 4.1.3.4]
  C6571_14260: catalase [K03781; EC 1.11.1.6]
  C6571_16890: superoxide dismutase [K04565; EC 1.15.1.1]
  C6571_15590: superoxide dismutase [Fe] [K04564; EC 1.15.1.1]

Name of this pathway: Peroxisome - Simplicispira suum
KEGG pathway simp04146
Class: Cellular Processes > Transport and catabolism
